Metabolic network rhea_GEOMG of Geobacter metallireducens (strain ATCC 53774 / DSM 7210 / GS-15): one group of reactions.

- H(+) (translocated) <=> H(+) [generic compartment 1]
- S-adenosyl-L-methionine + prephenate <=> carboxy-S-adenosyl-L-methionine + 3-phenylpyruvate + H2O [generic compartment 1]. Genes: Gmet_2532
- 5-hydroxyuridine(34) in tRNA + carboxy-S-adenosyl-L-methionine <=> 5-carboxymethoxyuridine(34) in tRNA + S-adenosyl-L-homocysteine [generic compartment 1]. Genes: Gmet_2531
- N(6),N(6),N(6)-trimethyl-L-lysyl-[protein] + 3 S-adenosyl-L-homocysteine <=> L-lysyl-[protein] + 3 S-adenosyl-L-methionine [generic compartment 1]. Genes: Gmet_3386
- cytidine(32) in tRNA + S-sulfanyl-L-cysteinyl-[cysteine desulfurase] + AH2 + ATP <=> L-cysteinyl-[cysteine desulfurase] + 2-thiocytidine(32) in tRNA + diphosphate + AMP + A [generic compartment 1]. Genes: Gmet_3336
- [protein]-peptidylproline (omega=0) <=> [protein]-peptidylproline (omega=180) [generic compartment 1]. Genes: Gmet_1874

Group: reactions without an EC number
